# Cell division > cell cycle organisation > metaphase to anaphase transition > Anaphase-Promoting Complex/Cyclosome (APC/C)-dependent ubiquitination > APC/C E3 ubiquitin ligase complex > arc lamp subcomplex > component *(APC6)

Organism: Solanum tuberosum
Source: MapMan bin assignment (Mercator4 v7, UniTato)

Genes assigned to this bin (1):
- Soltu.DM.12G030150

Identifier: 12.2.4.1.1.2.2
Parent bin: Cell division > cell cycle organisation > metaphase to anaphase transition > Anaphase-Promoting Complex/Cyclosome (APC/C)-dependent ubiquitination > APC/C E3 ubiquitin ligase complex > arc lamp subcomplex
